MapMan bin: Protein homeostasis > proteolysis > serine-type peptidase activities > chloroplast Clp-type protease complex
Species: Zostera marina
Database: MapMan bin assignment (PLAZA 5.0)
Identifier: 19.4.2.9
Parent bin: Protein homeostasis > proteolysis > serine-type peptidase activities
Child terms with annotated genes: Protein homeostasis > proteolysis > serine-type peptidase activities > chloroplast Clp-type protease complex > proteolytic core component ClpP1/3-6 (5); Protein homeostasis > proteolysis > serine-type peptidase activities > chloroplast Clp-type protease complex > non-proteolytic core component ClpR (3); Protein homeostasis > proteolysis > serine-type peptidase activities > chloroplast Clp-type protease complex > plant-specific stabilizing component ClpT (1); Protein homeostasis > proteolysis > serine-type peptidase activities > chloroplast Clp-type protease complex > chaperone component ClpC (2); Protein homeostasis > proteolysis > serine-type peptidase activities > chloroplast Clp-type protease complex > chaperone component ClpD (1); Protein homeostasis > proteolysis > serine-type peptidase activities > chloroplast Clp-type protease complex > adaptor component ClpS (1); Protein homeostasis > proteolysis > serine-type peptidase activities > chloroplast Clp-type protease complex > adaptor component ClpF (1)

Protein homeostasis > proteolysis > serine-type peptidase activities > chloroplast Clp-type protease complex > proteolytic core component ClpP1/3-6 (5):
Zosma02g18420 Zosma02g22930 Zosma03g01630 Zosma03g02580 Zosma05g08300

Protein homeostasis > proteolysis > serine-type peptidase activities > chloroplast Clp-type protease complex > non-proteolytic core component ClpR (3):
- Zosma01g26980
- Zosma01g35860
- Zosma03g18520

Protein homeostasis > proteolysis > serine-type peptidase activities > chloroplast Clp-type protease complex > plant-specific stabilizing component ClpT (1):
- Zosma06g03380

Protein homeostasis > proteolysis > serine-type peptidase activities > chloroplast Clp-type protease complex > chaperone component ClpC (2):
Zosma02g15910, Zosma06g08470

Protein homeostasis > proteolysis > serine-type peptidase activities > chloroplast Clp-type protease complex > chaperone component ClpD (1):
Zosma05g07960

Protein homeostasis > proteolysis > serine-type peptidase activities > chloroplast Clp-type protease complex > adaptor component ClpS (1):
Zosma06g01300

Protein homeostasis > proteolysis > serine-type peptidase activities > chloroplast Clp-type protease complex > adaptor component ClpF (1):
- Zosma02g15670
